Peptidoglycan recycling in Frischella perrara

Class: Cell wall biogenesis. Proteins placed by automatic annotation (unreviewed entries).

Member: anhydro-N-acetylmuramic acid kinase (EC 2.7.1.170). Genes: anmK (FPB0191_02330, A0A0A7S3Y3)
  1,6-anhydro-N-acetyl-beta-muramate + ATP + H2O = N-acetyl-D-muramate 6-phosphate + ADP + H(+) [RHEA:24952]
Member: N-acetylmuramic acid 6-phosphate etherase (EC 4.2.1.126). Genes: murQ (FPB0191_01470, A0A0A7S366)
  N-acetyl-D-muramate 6-phosphate + H2O = N-acetyl-D-glucosamine 6-phosphate + (R)-lactate [RHEA:26410]
Member: UDP-N-acetylmuramate L-alanyl-gamma-D-glutamyl-meso-2,6-diaminoheptanedioate ligase (EC 6.3.2.45). Genes: mpl (FPB0191_00040, A0A0A7RXG6)
  UDP-N-acetyl-alpha-D-muramate + L-alanyl-gamma-D-glutamyl-meso-2,6-diaminopimelate + ATP = UDP-N-acetyl-alpha-D-muramoyl-L-alanyl-gamma-D-glutamyl-meso-2,6-diaminopimelate + ADP + phosphate + H(+) [RHEA:29563]
Other members. Genes: nagZ (FPB0191_00878, A0A0A7RZH9)
